Kluyveromyces_lactis (Yeast-Species-GEMs, models): Propanoate metabolism
Organism: Kluyveromyces lactis
23 reactions and 22 genes.

reaction | equation | compartment | EC | gene rule | PMID
r_0068: 4-aminobutyrate transaminase | 2-oxoglutarate + gamma-aminobutyrate -> L-glutamate + succinic semialdehyde | cytoplasm | 2.6.1.19 | UGA1 [GABAT_KLULA] | -
r_0112: acetyl-CoA synthetase | acetate + ATP + CoA -> acetyl-CoA + AMP + diphosphate | cytoplasm | 6.2.1.1 | ACS1 [ACS1_KLULA] or ACS2 [YLR153C] | -
r_0103: acetyl-CoA C-acetyltransferase | 2 acetyl-CoA <-> acetoacetyl-CoA + CoA | cytoplasm | 2.3.1.9 | ERG10 [Q6CR40_KLULA] | -
r_0109: acetyl-CoA carboxylase, reaction | acetyl-CoA + ATP + bicarbonate -> ADP + H+ + malonyl-CoA + phosphate | cytoplasm | 6.3.4.14 | BPL1 [Q6CL80_KLULA] and ACC1 [Q6CL34_KLULA] | -
r_0113: acetyl-CoA synthetase | acetate + ATP + CoA -> acetyl-CoA + AMP + diphosphate | mitochondrion | 6.2.1.1 | ACS1 [ACS1_KLULA] | -
r_0104: acetyl-CoA C-acetyltransferase | 2 acetyl-CoA <-> acetoacetyl-CoA + CoA | mitochondrion | 2.3.1.9 | ERG10 [Q6CR40_KLULA] | -
r_0108: acetyl-Coa carboxylase | acetyl-CoA + ATP + bicarbonate -> ADP + H+ + malonyl-CoA + phosphate | mitochondrion | 6.3.4.14, 6.4.1.2 | HFA1 [YMR207C] | -
r_0114: acetyl-CoA synthetase nuclear | acetate + ATP + CoA -> acetyl-CoA + AMP + diphosphate | nucleus | 6.2.1.1 | ACS2 [YLR153C] | -
r_0117: aconitase | 2-methylcitrate <-> (2S,3R)-3-hydroxybutane-1,2,3-tricarboxylic acid | mitochondrion | 4.2.1.79 | PDH1 [Q6CN98_KLULA] | -
r_0501: glycine cleavage system | L-glycine + NAD + THF -> 5,10-methylenetetrahydrofolate + ammonium + CO2 + NADH | mitochondrion | 1.4.4.2, 1.8.1.4, 2.1.2.10 | GCV3 [Q6CY31_KLULA] and GCV1 [Q6CW56_KLULA] and LPD1 [Q6CR80_KLULA] and GCV2 [Q6CR09_KLULA] | -
r_0668: itaconate-CoA ligase (ADP-forming) | ATP + CoA + itaconate <-> ADP + itaconyl-CoA + phosphate | mitochondrion | 6.2.1.5 | LSC2 [Q6CXU7_KLULA] and LSC1 [Q6CPP8_KLULA] | -
r_0688: L-lactaldehyde:NADP+ 1-oxidoreductase | H+ + methylglyoxal + NADPH -> (S)-lactaldehyde + NADP(+) | cytoplasm | 1.1.1.-, 1.1.1.21, 1.1.1.265, 1.1.1.283 | GRE3 [Q6CY81_KLULA] or GRE2 [YOL151W] | -
r_0961: pyruvate dehydrogenase | CoA + NAD + pyruvate -> acetyl-CoA + CO2 + NADH | mitochondrion | 1.2.4.1, 1.8.1.4, 2.3.1.12 | PDB1 [Q6CKM3_KLULA] and PDA1 [ODPA_KLULA] and LPD1 [Q6CR80_KLULA] and PDX1 [Q6CNU8_KLULA] and LAT1 [Q6CL95_KLULA] | -
r_1030: tetrahydrofolate aminomethyltransferase | 5,10-methenyl-THF + H2O -> 5-formyltetrahydrofolic acid + H+ | mitochondrion | 1.4.4.2, 1.8.1.4, 2.1.2.10 | GCV3 [Q6CY31_KLULA] and GCV1 [Q6CW56_KLULA] and LPD1 [Q6CR80_KLULA] and GCV2 [Q6CR09_KLULA] | -
r_0504: glycine-cleavage complex (lipoamide) | H+ + L-glycine + lipoamide -> CO2 + S(8)-aminomethyldihydrolipoamide | mitochondrion | 1.4.4.2, 1.8.1.4, 2.1.2.10 | GCV3 [Q6CY31_KLULA] and GCV1 [Q6CW56_KLULA] and LPD1 [Q6CR80_KLULA] and GCV2 [Q6CR09_KLULA] | -
r_0509: glycine-cleavage system (lipoamide) | S(8)-aminomethyldihydrolipoamide + THF -> 5,10-methylenetetrahydrofolate + ammonium + dihydrolipoamide | mitochondrion | 1.4.4.2, 1.8.1.4, 2.1.2.10 | GCV3 [Q6CY31_KLULA] and GCV1 [Q6CW56_KLULA] and LPD1 [Q6CR80_KLULA] and GCV2 [Q6CR09_KLULA] | -
r_0505: glycine-cleavage complex (lipoamide) | dihydrolipoamide + NAD -> H+ + lipoamide + NADH | mitochondrion | 1.2.4.2, 1.4.4.2, 1.8.1.4, 2.1.2.10, 2.3.1.61 | (GCV3 [Q6CY31_KLULA] and GCV1 [Q6CW56_KLULA] and LPD1 [Q6CR80_KLULA] and GCV2 [Q6CR09_KLULA]) or (KGD2 [Q6CQK0_KLULA] and LPD1 [Q6CR80_KLULA] and KGD1 [Q6CLA7_KLULA]) | -
r_0832: oxoglutarate dehydrogenase (lipoamide) | 2-oxoglutarate + H+ + lipoamide -> CO2 + S(8)-succinyldihydrolipoamide | mitochondrion | 1.2.4.2, 1.8.1.4, 2.3.1.61 | KGD2 [Q6CQK0_KLULA] and LPD1 [Q6CR80_KLULA] and KGD1 [Q6CLA7_KLULA] | -
r_0831: oxoglutarate dehydrogenase (dihydrolipoamide S-succinyltransferase) | CoA + S(8)-succinyldihydrolipoamide -> dihydrolipoamide + succinyl-CoA | mitochondrion | 1.2.4.2, 1.8.1.4, 2.3.1.61 | KGD2 [Q6CQK0_KLULA] and LPD1 [Q6CR80_KLULA] and KGD1 [Q6CLA7_KLULA] | -
r_1022: succinate-CoA ligase (ADP-forming) | ADP + phosphate + succinyl-CoA -> ATP + CoA + succinate | mitochondrion | 6.2.1.5 | LSC2 [Q6CXU7_KLULA] and LSC1 [Q6CPP8_KLULA] | -
r_0506: glycine-cleavage complex (lipoylprotein) | H+ + L-glycine + lipoylprotein -> CO2 + S(8)-aminomethyldihydrolipoylprotein | mitochondrion | 1.4.4.2, 1.8.1.4, 2.1.2.10 | GCV3 [Q6CY31_KLULA] and GCV1 [Q6CW56_KLULA] and LPD1 [Q6CR80_KLULA] and GCV2 [Q6CR09_KLULA] | -
r_0507: glycine-cleavage complex (lipoylprotein) | S(8)-aminomethyldihydrolipoylprotein + THF -> 5,10-methylenetetrahydrofolate + ammonium + dihydrolipoylprotein | mitochondrion | 1.4.4.2, 1.8.1.4, 2.1.2.10 | GCV3 [Q6CY31_KLULA] and GCV1 [Q6CW56_KLULA] and LPD1 [Q6CR80_KLULA] and GCV2 [Q6CR09_KLULA] | -
r_0508: glycine-cleavage complex (lipoylprotein) | dihydrolipoylprotein + NAD -> H+ + lipoylprotein + NADH | mitochondrion | 1.4.4.2, 1.8.1.4, 2.1.2.10 | GCV3 [Q6CY31_KLULA] and GCV1 [Q6CW56_KLULA] and LPD1 [Q6CR80_KLULA] and GCV2 [Q6CR09_KLULA] | -